Fatty acid biosynthesis in Segatella buccae ATCC 33574

Class: Lipid metabolism. Proteins placed by automatic annotation (unreviewed entries).

Member: beta-ketoacyl-[acyl-carrier-protein] synthase III (EC 2.3.1.180). Genes: fabH (HMPREF6485_1165, E6K6E7)
  malonyl-[ACP] + acetyl-CoA + H(+) = 3-oxobutanoyl-[ACP] + CO2 + CoA [RHEA:12080]
Member: 3-oxoacyl-[acyl-carrier-protein] reductase (EC 1.1.1.100). Genes: fabG (HMPREF6485_1560, E6K7Y1)
  a (3R)-hydroxyacyl-[ACP] + NADP(+) = a 3-oxoacyl-[ACP] + NADPH + H(+) [RHEA:17397]
Member: beta-ketoacyl-[acyl-carrier-protein] synthase I (EC 2.3.1.41); beta-ketoacyl-[acyl-carrier-protein] synthase II (EC 2.3.1.179). Genes: fabF (HMPREF6485_0707, E6K568)
  a fatty acyl-[ACP] + malonyl-[ACP] + H(+) = a 3-oxoacyl-[ACP] + holo-[ACP] + CO2 [RHEA:22836]
  (9Z)-hexadecenoyl-[ACP] + malonyl-[ACP] + H(+) = 3-oxo-(11Z)-octadecenoyl-[ACP] + holo-[ACP] + CO2 [RHEA:55040]
Other members. Genes: acpP (HMPREF6485_0706, E6K4Y8), acpP (HMPREF6485_1677, E6K898)
